A KEGG organism pathway
Organism: Thioclava litoralis (Prokaryotes > Bacteria > Alphaproteobacteria > Thioclava)
The steps and any description are KEGG's general ones. This genome's genes are matched to them by orthology.
Only part of this genome's gene assignments is listed here.

Reaction sequence 1
1) Pyruvate => (S)-2-Acetolactate. (S)-2-Acetolactate + CO2 <=> 2 Pyruvate (R00226, EC 2.2.1.6). Catalysed by acetolactate synthase I/III small subunit: ilvN (RPE78_01915).
2) (S)-2-Acetolactate <=> 3-Hydroxy-3-methyl-2-oxobutanoic acid (R05071, EC 1.1.1.86). Catalysed by ketol-acid reductoisomerase: ilvC (RPE78_10290).
3) 3-Hydroxy-3-methyl-2-oxobutanoic acid <=> (R)-2,3-Dihydroxy-3-methylbutanoate. (R)-2,3-Dihydroxy-3-methylbutanoate + NADP+ <=> 3-Hydroxy-3-methyl-2-oxobutanoic acid + NADPH + H+ (R04440, EC 1.1.1.86). Catalysed by ketol-acid reductoisomerase: ilvC.
Alternative to steps 2-3: (S)-2-Acetolactate => (R)-2,3-Dihydroxy-3-methylbutanoate. (R)-2,3-Dihydroxy-3-methylbutanoate + NADP+ <=> (S)-2-Acetolactate + NADPH + H+ (R04439, EC 1.1.1.86). Catalysed by ketol-acid reductoisomerase: ilvC.
4) (R)-2,3-Dihydroxy-3-methylbutanoate => 3-Methyl-2-oxobutanoic acid. (R)-2,3-Dihydroxy-3-methylbutanoate <=> 3-Methyl-2-oxobutanoic acid + H2O (R04441, EC 4.2.1.9). Catalysed by dihydroxy-acid dehydratase: ilvD (RPE78_09765).
5) 3-Methyl-2-oxobutanoic acid => L-Valine. L-Valine + 2-Oxoglutarate <=> 3-Methyl-2-oxobutanoic acid + L-Glutamate (R01214, EC 2.6.1.42). Catalysed by branched-chain amino acid aminotransferase: RPE78_04190.
6) New starting compound: 2-Oxobutanoate => (S)-2-Aceto-2-hydroxybutanoate. Pyruvate + 2-Oxobutanoate <=> (S)-2-Aceto-2-hydroxybutanoate + CO2 (R08648, EC 2.2.1.6). Catalysed by acetolactate synthase I/III small subunit: ilvN.
7) (S)-2-Aceto-2-hydroxybutanoate <=> (R)-3-Hydroxy-3-methyl-2-oxopentanoate (R05069, EC 1.1.1.86). Catalysed by ketol-acid reductoisomerase: ilvC.
8) (R)-3-Hydroxy-3-methyl-2-oxopentanoate <=> (R)-2,3-Dihydroxy-3-methylpentanoate. (R)-2,3-Dihydroxy-3-methylpentanoate + NADP+ <=> (R)-3-Hydroxy-3-methyl-2-oxopentanoate + NADPH + H+ (R05068, EC 1.1.1.86). Catalysed by ketol-acid reductoisomerase: ilvC.
9) (R)-2,3-Dihydroxy-3-methylpentanoate => (S)-3-Methyl-2-oxopentanoic acid. (R)-2,3-Dihydroxy-3-methylpentanoate <=> (S)-3-Methyl-2-oxopentanoic acid + H2O (R05070, EC 4.2.1.9). Catalysed by dihydroxy-acid dehydratase: ilvD.
10) (S)-3-Methyl-2-oxopentanoic acid => L-Isoleucine. L-Isoleucine + 2-Oxoglutarate <=> (S)-3-Methyl-2-oxopentanoic acid + L-Glutamate (R02199, EC 2.6.1.42). Catalysed by branched-chain amino acid aminotransferase: RPE78_04190.

Reaction sequence 2 (genes listed for only part of it)
1) 3-Methyl-2-oxobutanoic acid + Acetyl-CoA => alpha-Isopropylmalate. Reaction R01213.
2) alpha-Isopropylmalate <=> (2R,3S)-3-Isopropylmalate. alpha-Isopropylmalate <=> 2-Isopropylmaleate + H2O (R03968, EC 4.2.1.33). Catalysed by 3-isopropylmalate/(R)-2-methylmalate dehydratase large subunit: leuC (RPE78_05680); 3-isopropylmalate/(R)-2-methylmalate dehydratase small subunit: leuD (RPE78_05685). Then: (2R,3S)-3-Isopropylmalate <=> 2-Isopropylmaleate + H2O (R04001, EC 4.2.1.33). Catalysed by 3-isopropylmalate/(R)-2-methylmalate dehydratase large subunit: leuC; 3-isopropylmalate/(R)-2-methylmalate dehydratase small subunit: leuD.
3) (2R,3S)-3-Isopropylmalate => 4-Methyl-2-oxopentanoate. (2R,3S)-3-Isopropylmalate + NAD+ <=> (2S)-2-Isopropyl-3-oxosuccinate + NADH + H+ (R04426, EC 1.1.1.85). Catalysed by 3-isopropylmalate dehydrogenase: leuB (RPE78_15250). Then: 4-Methyl-2-oxopentanoate + CO2 <=> (2S)-2-Isopropyl-3-oxosuccinate (R01652). Non-enzymatic.

Reaction sequence 3 (genes listed for only part of it)
1) Pyruvate => (R)-2-Methylmalate. Reaction R07399.
2) (R)-2-Methylmalate => 2-Methylmaleate. (R)-2-Methylmalate <=> 2-Methylmaleate + H2O (R03896, EC 4.2.1.35). Catalysed by 3-isopropylmalate/(R)-2-methylmalate dehydratase large subunit: leuC; 3-isopropylmalate/(R)-2-methylmalate dehydratase small subunit: leuD.
3) 2-Methylmaleate => D-erythro-3-Methylmalate. 2-Methylmaleate + H2O <=> D-erythro-3-Methylmalate (R03898, EC 4.2.1.35). Catalysed by 3-isopropylmalate/(R)-2-methylmalate dehydratase large subunit: leuC; 3-isopropylmalate/(R)-2-methylmalate dehydratase small subunit: leuD.
4) D-erythro-3-Methylmalate => 2-Oxobutanoate. 2-Oxobutanoate + CO2 + NADH + H+ <=> D-erythro-3-Methylmalate + NAD+ (R00994, EC 1.1.1.85). Catalysed by 3-isopropylmalate dehydrogenase: leuB.

Further reactions
L-Threonine => 2-Oxobutanoate. L-Threonine <=> 2-Oxobutanoate + Ammonia (R00996, EC 4.3.1.19). Catalysed by threonine dehydratase: ilvA (RPE78_06290).
L-Leucine <=> 4-Methyl-2-oxopentanoate. L-Leucine + 2-Oxoglutarate <=> 4-Methyl-2-oxopentanoate + L-Glutamate (R01090, EC 2.6.1.42). Catalysed by branched-chain amino acid aminotransferase: RPE78_04190.

Name of this pathway: Valine, leucine and isoleucine biosynthesis - Thioclava litoralis
KEGG pathway tlb00290
Class: Metabolism > Amino acid metabolism

Modules complete in this genome
Valine/isoleucine biosynthesis, pyruvate => valine / 2-oxobutanoate => isoleucine (M00019)
Isoleucine biosynthesis, threonine => 2-oxobutanoate => isoleucine (M00570)
Leucine biosynthesis, 2-oxoisovalerate => 2-oxoisocaproate (M00432)
